Sphingolipid metabolism in Cucurbita maxima

Class: Lipid metabolism. Proteins placed by automatic annotation (unreviewed entries).

Member: serine C-palmitoyltransferase (EC 2.3.1.50). Genes: LOC111484939 (A0A6J1JGM8), LOC111498145 (A0A6J1KY05)
  L-serine + hexadecanoyl-CoA + H(+) = 3-oxosphinganine + CO2 + CoA [RHEA:14761]
Other members. Genes: LOC111485161 (A0A6J1JB05), LOC111499399 (A0A6J1L127)
